Glycerol fermentation in Fonsecaea pedrosoi CBS 271.37

Class: Polyol metabolism. Proteins placed by automatic annotation (unreviewed entries).

Sub-pathway: glycerone phosphate from glycerol (oxidative route)
Step 2 of 2: glycerone kinase (EC 2.7.1.29); triokinase (EC 2.7.1.28). Genes: Z517_01494 (A0A0D2H5G4)
  dihydroxyacetone + ATP = dihydroxyacetone phosphate + ADP + H(+) [RHEA:15773]
  D-glyceraldehyde + ATP = D-glyceraldehyde 3-phosphate + ADP + H(+) [RHEA:13941]
